Polypeptide chain elongation in Pan troglodytes

Class: Protein biosynthesis. Proteins placed by automatic annotation (unreviewed entries).

Member: protein-synthesizing GTPase (EC 3.6.5.3). Genes: GFM1 (G2HJI3)
  GTP + H2O = GDP + phosphate + H(+) [RHEA:19669]
Other members. Genes: GFM1 (K7B1R8)
